Gut microbiome atlas model msp_0507: Cyanoamino acid metabolism
Organism: unclassified Lachnospiraceae (metagenomic species pangenome msp_0507)
5 reactions.
The model file names no subsystems; reactions are grouped by the subsystem or pathway that their identifiers have in BiGG, VMH, KEGG or MetaCyc, so a group may be only a fragment of its pathway.

1. gamma-Amino-gamma-cyanobutanoate aminohydrolase, EC 3.5.5.1
   NH3 + L-Glutamate -> 2 H2O + H+ + 4-Amino-4-cyanobutanoic acid  (cytosol)

2. amygdalin beta-glucosidase, EC 3.2.1.117
   H2O + (R)-Amygdalin -> D-Glucose + (R)-Prunasin  (cytosol)

3. (R)-Prunasin beta-D-glucohydrolase, EC 3.2.1.118
   H2O + (R)-Prunasin -> D-Glucose + Mandelonitrile  (cytosol)

4. alpha-Aminopropiononitrile aminohydrolase, EC 3.5.5.1
   NH3 + Alanine -> 2 H2O + H+ + alpha-Aminopropiononitrile  (cytosol)

5. nitrilase, EC 3.5.5.1
   NH3 + L-Alanine -> 2 H2O + H+ + alpha-Aminopropiononitrile  (cytosol)